Regulon: Carubv10021327m.g targets
Species: Capsella rubella
Database: PlantRegMap
Method: promoter scan with the factor's binding motif, no further support

Genes with the motif in their promoter (126):
Carubv10000211m.g Carubv10000632m.g Carubv10001009m.g Carubv10001627m.g Carubv10001655m.g Carubv10001922m.g Carubv10001925m.g Carubv10002236m.g Carubv10002247m.g Carubv10002349m.g Carubv10002560m.g Carubv10002707m.g Carubv10002799m.g Carubv10002897m.g Carubv10003158m.g Carubv10003277m.g Carubv10003300m.g Carubv10003786m.g Carubv10004514m.g Carubv10004669m.g Carubv10004909m.g Carubv10004945m.g Carubv10005131m.g Carubv10005375m.g Carubv10005394m.g
Carubv10005736m.g Carubv10006230m.g Carubv10006293m.g Carubv10006797m.g Carubv10006889m.g Carubv10006976m.g Carubv10007587m.g Carubv10007742m.g Carubv10007919m.g Carubv10007953m.g Carubv10008075m.g Carubv10008233m.g Carubv10008536m.g Carubv10008876m.g Carubv10008984m.g Carubv10009171m.g Carubv10009348m.g Carubv10009614m.g Carubv10009678m.g Carubv10009788m.g Carubv10009909m.g Carubv10009929m.g Carubv10009936m.g Carubv10010100m.g Carubv10010369m.g
Carubv10010736m.g Carubv10010992m.g Carubv10011858m.g Carubv10012447m.g Carubv10012460m.g Carubv10012991m.g Carubv10013102m.g Carubv10013389m.g Carubv10013437m.g Carubv10013452m.g Carubv10013712m.g Carubv10013745m.g Carubv10013902m.g Carubv10014257m.g Carubv10014345m.g Carubv10014796m.g Carubv10015256m.g Carubv10015520m.g Carubv10015559m.g Carubv10015658m.g Carubv10015795m.g Carubv10015948m.g Carubv10016330m.g Carubv10016347m.g Carubv10016359m.g
Carubv10016468m.g Carubv10016658m.g Carubv10016796m.g Carubv10016826m.g Carubv10016989m.g Carubv10017027m.g Carubv10017401m.g Carubv10017645m.g Carubv10018036m.g Carubv10018099m.g Carubv10018317m.g Carubv10018459m.g Carubv10018758m.g Carubv10019114m.g Carubv10019602m.g Carubv10019777m.g Carubv10019826m.g Carubv10019971m.g Carubv10020224m.g Carubv10020503m.g Carubv10020557m.g Carubv10020567m.g Carubv10021455m.g Carubv10021567m.g Carubv10021661m.g
Carubv10022039m.g Carubv10022107m.g Carubv10022253m.g Carubv10022594m.g Carubv10022646m.g Carubv10022943m.g Carubv10022961m.g Carubv10023027m.g Carubv10023492m.g Carubv10023670m.g Carubv10023842m.g Carubv10024015m.g Carubv10024098m.g Carubv10024392m.g Carubv10025153m.g Carubv10025331m.g Carubv10026294m.g Carubv10026479m.g Carubv10027140m.g Carubv10027258m.g Carubv10027381m.g Carubv10027413m.g Carubv10027479m.g Carubv10027665m.g Carubv10027882m.g
Carubv10028441m.g
